Organism: Punica granatum
Source: MapMan bin assignment (PLAZA 5.0)

Genes assigned to this bin (2):
- PGR031G2016
- PGR044G1797

MapMan bin: Protein biosynthesis > translation initiation > Pre-Initiation Complex (PIC) module > eIF2 Met-tRNA binding factor activity > eIF2 Met-tRNA binding factor complex > component eIF2-beta
Identifier: 17.4.1.2.1.2
Parent bin: Protein biosynthesis > translation initiation > Pre-Initiation Complex (PIC) module > eIF2 Met-tRNA binding factor activity > eIF2 Met-tRNA binding factor complex
